Organism: Mus musculus (translated from human by orthology)
Evidence: text mining, prediction, high-throughput screens or automatic expansion of pathway diagrams; not curated as such by hand

Text-mined or predicted regulation:
- Transcription factors without a cited paper, each regulates transcription of [this gene product]: Batf, Ep300, Hdac2, Jund, Nanog, Rad21, Smc3, Sp1, Srf, Usf1, Yy1 [ENCODE-distal]; Cebpa, Egr1, Foxa1, Gata2, Tfap2c, Znf263 [PAZAR, DoRothEA confidence D]; Ctcf [ENCODE-distal, PAZAR, DoRothEA confidence D]; Sox2 [HOCOMOCO, PAZAR, DoRothEA confidence C]; Spi1 [ARACNe-GTEx, HOCOMOCO, PAZAR, DoRothEA confidence B]

Target: Nod2
Identifier: Q8K3Z0
Protein name: Nucleotide-binding oligomerization domain-containing protein 2